Pathway: Nitrogen metabolism - Leuconostoc suionicum
KEGG pathway lsu00910
Organism: Leuconostoc suionicum (Prokaryotes > Bacteria > Bacilli > Leuconostoc)
Projected from a reference pathway through KEGG orthologs, so not all of it need apply to this organism.
Class: Metabolism > Energy metabolism

The biological process of the nitrogen cycle is a complex interplay among different microorganisms catalyzing different reactions, where nitrogen is found in various oxidation states ranging from +5 in nitrate to -3 in ammonia. The core nitrogen cycle involves four reduction pathways and two oxidation pathways. Nitrogen fixation is the process of reducing atmospheric molecular nitrogen to ammonia, a biologically useful reduced form incorporated into amino acids and other vital compounds. The ability of fixing atmospheric nitrogen by the nitrogenase enzyme complex is present in restricted prokaryotes (diazotrophs). The other reduction pathways are assimilatory nitrate reduction and dissimilatory nitrate reduction both for conversion to ammonia, and denitrification. Denitrification is a respiration in which nitrate or nitrite is reduced as a terminal electron acceptor under low oxygen or anoxic conditions, producing gaseous nitrogen compounds (N2, NO and N2O) to the atmosphere. The two oxidation pathways are nitrification and anaerobic ammonium oxidation (anammox). Nitrification is the oxidation of ammonia (NH3) with oxygen into nitrite followed by the oxidation of nitrite into nitrate. The first step is performed by ammonia-oxidizing microorganisms (e.g., Nitrosomonas and Nitrosococcus) and the second step by nitrite-oxidizing microorganisms (e.g., Nitrobacter). Anammox is a biochemical process of oxidizing ammonium (NH4+) into dinitrogen gas (N2) using nitrite as an electron acceptor. It occurs in the anammoxosome, a membrane bound compartment inside the cytoplasm, of anammox bacteria (e.g., Planctomycetes).

Reactions
Ammonia => L-Glutamine. ATP + L-Glutamate + Ammonia <=> ADP + Orthophosphate + L-Glutamine (R00253, EC 6.3.1.2). Catalysed by glutamine synthetase: A6B45_03470.
L-Glutamate <=> Ammonia. L-Glutamate + NADP+ + H2O <=> 2-Oxoglutarate + Ammonia + NADPH + H+ (R00248, EC 1.4.1.13). Catalysed by glutamate synthase (NADPH) large chain: A6B45_03970; glutamate synthase (NADPH) small chain: A6B45_03975.
L-Glutamine => L-Glutamate. 2 L-Glutamate + NADP+ <=> L-Glutamine + 2-Oxoglutarate + NADPH + H+ (R00114, EC 1.4.1.13). Catalysed by glutamate synthase (NADPH) large chain: A6B45_03970; glutamate synthase (NADPH) small chain: A6B45_03975.
CO2 => HCO3-. HCO3- + H+ <=> CO2 + H2O (R10092, EC 4.2.1.1). Catalysed by carbonic anhydrase: A6B45_10040.
